Organism: Serinicoccus chungangensis. Proteins placed by automatic annotation (unreviewed entries).

Member: glucose-1-phosphate adenylyltransferase (EC 2.7.7.27). Genes: glgC (AVL62_03650, A0A0W8I7D6)
  alpha-D-glucose 1-phosphate + ATP + H(+) = ADP-alpha-D-glucose + diphosphate [RHEA:12120]

Pathway: glycogen biosynthesis (glycan biosynthesis) in Serinicoccus chungangensis.
